EMBL GEMs Staphylococcus auricularis DSM 20609: Nitrogen metabolism
Organism: Staphylococcus auricularis DSM 20609
4 reactions and 2 genes.
The model file names no subsystems; reactions are grouped by the subsystem or pathway that their identifiers have in BiGG, VMH, KEGG or MetaCyc, so a group may be only a fragment of its pathway.

1. Carbamate kinase, EC 2.7.2.2
   ATP + CO2 + Ammonium <-> ADP + Carbamoyl phosphate + 2 H+  (cytosol)
   Genes: arcC [WP_059106942_1]

2. Nitric oxide dioxygenase, EC 1.14.12.17
   NADH + 2 Nitric oxide + 2 O2 -> H+ + NAD+ + 2 Nitrate  (cytosol)
   Genes: I6G39_RS07950 [WP_059106532_1]

3. Nitric oxide dioxygenase, EC 1.14.12.17
   NADPH + 2 Nitric oxide + 2 O2 -> H+ + NADP+ + 2 Nitrate  (cytosol)
   Genes: I6G39_RS07950 [WP_059106532_1]

4. Nitrite Reductase (Menaquinole-8, periplasm)
   3 Menaquinol 8 [cytosol] + 2 H+ [periplasm] + Nitrite [periplasm] -> 3 Menaquinone 8 [cytosol] + 2 H2O [periplasm] + Ammonium [periplasm]